Organism: Chenopodium quinoa
Source: MapMan bin assignment (PLAZA 5.0)

Genes assigned to this bin (2):
- LOC110688520 (probable protein phosphatase 2C 26)
- LOC110700939 (probable protein phosphatase 2C 26)

MapMan bin: Photosynthesis > photophosphorylation > photosystem II > photosynthetic acclimation > regulatory phosphorylation > phosphatase (PBCP)
Identifier: 1.1.1.5.1.4
Parent bin: Photosynthesis > photophosphorylation > photosystem II > photosynthetic acclimation > regulatory phosphorylation
